CMP-3-deoxy-D-manno-octulosonate biosynthesis in Sphingobacterium phlebotomi

Class: Nucleotide-sugar biosynthesis. Proteins placed by automatic annotation (unreviewed entries).

Sub-pathway: CMP-3-deoxy-D-manno-octulosonate from 3-deoxy-D-manno-octulosonate and CTP
Step 1 of 1: 3-deoxy-manno-octulosonate cytidylyltransferase (EC 2.7.7.38). Genes: kdsB (FXV77_08815, A0A5D4H749)
  3-deoxy-alpha-D-manno-oct-2-ulosonate + CTP = CMP-3-deoxy-beta-D-manno-octulosonate + diphosphate [RHEA:23448]
